A KEGG organism pathway
Organism: Helicoverpa armigera (cotton bollworm) (Eukaryotes > Animals > Insects > Lepidoptera)
Derived from the reference map by orthology, which does not show that the pathway is active here.

[Reactions]
  [Protein]-L-serine + UDP-N-acetyl-D-galactosamine => Tn antigen. UDP-N-acetyl-D-galactosamine + [Protein]-L-serine <=> UDP + Tn antigen (R05907, EC 2.4.1.41). Catalysed by polypeptide N-acetylgalactosaminyltransferase: Pgant9 (110372205).
  Tn antigen => Thomsen-Friedenreich antigen. UDP-D-galactose + Tn antigen <=> UDP + Thomsen-Friedenreich antigen (R05908, EC 2.4.1.122). Catalysed by glycoprotein-N-acetylgalactosamine 3-beta-galactosyltransferase: C1GalTA (110374915).

This pathway is Mucin type O-glycan biosynthesis - Helicoverpa armigera (cotton bollworm).
KEGG pathway haw00512
Class: Metabolism > Glycan biosynthesis and metabolism
